Lysine degradation in unclassified Christensenellaceae-Catabacteriaceae (metagenomic species pangenome msp_0424)
Subsystem of Gut microbiome atlas model msp_0424, a genome-scale metabolic model of unclassified Christensenellaceae-Catabacteriaceae (metagenomic species pangenome msp_0424). It holds 3 reactions.
The model file names no subsystems; reactions are grouped by the subsystem or pathway that their identifiers have in BiGG, VMH, KEGG or MetaCyc, so a group may be only a fragment of its pathway.

1. L-Lysine carboxy-lyase, EC 4.1.1.18
   L-Lysine + H+ -> CO2 + Cadaverine  (cytosol)

2. Butanoyl-CoA:acetoacetate CoA-transferase, EC 2.8.3.9
   Butyryl-CoA + Acetoacetate <-> Butyrate + Acetoacetyl-CoA  (cytosol)

3. 4-Trimethylammoniobutanal:NAD+ 1-oxidoreductase, EC 1.2.1.3, 1.2.1.47
   H2O + NAD + 4-Trimethylammoniobutanal -> NADH + 2 H+ + gamma-butyrobetaine  (cytosol)